KEGG_SIGNAL_RECOGNITION_PARTICLE_SUBUNIT_SRP72
Populus trichocarpa, PlantGSEA

signal recognition particle subunit SRP72

Genes (1):
- Potri.006G216400
